EMBL GEMs Thioalkalivibrio paradoxus ARh 1: Pyruvate metabolism
Organism: Thioalkalivibrio paradoxus ARh 1
7 reactions and 6 genes.
The model file names no subsystems; reactions are grouped by the subsystem or pathway that their identifiers have in BiGG, VMH, KEGG or MetaCyc, so a group may be only a fragment of its pathway.

reaction | equation | compartment | EC | gene rule | PMID
ACKr: Acetate kinase | Acetate + ATP <=> Acetyl phosphate + ADP | cytosol | 2.7.2.15 | WP_006747700.1 | -
PTAr: Phosphotransacetylase | Acetyl-CoA + Phosphate <=> Acetyl phosphate + CoA | cytosol | 2.3.1.8 | WP_006747699.1 | -
ACS: Acetyl-CoA synthetase | Acetate + ATP + CoA => Acetyl-CoA + AMP + Diphosphate | cytosol | 6.2.1.1 | WP_006748465.1 | -
LDH_D: D-lactate dehydrogenase | D-Lactate + NAD+ <=> H+ + NADH + Pyruvate | cytosol | 1.1.1.28 | WP_006746632.1 | -
OAADC: Oxaloacetate decarboxylase | H+ + Oxaloacetate => CO2 + Pyruvate | cytosol | 4.1.1.3 | WP_006747714.1 | -
ALCD2ir: Alcohol dehydrogenase  reverse rxn  acetaldehyde   ethanol | Acetaldehyde + H+ + NADH => Ethanol + NAD+ | cytosol | 1.1.1.71 | WP_006746955.1 | -
ALCD2x: Alcohol dehydrogenase (ethanol) | Ethanol + NAD+ <=> Acetaldehyde + H+ + NADH | cytosol | 1.1.1.71 | WP_006746955.1 | -

Genes: WP_006747700.1, WP_006748465.1, WP_006746955.1, WP_006746632.1, WP_006747714.1, WP_006747699.1